Organism: Bambusicola thoracicus. Proteins placed by automatic annotation (unreviewed entries).

Other members. Genes: CIB84_013786 (A0A2P4SEC3), CIB84_010254 (A0A2P4SPG1), CIB84_009765 (A0A2P4SQV2), CIB84_009342 (A0A2P4SS31), CIB84_004945 (A0A2P4T4P8), CIB84_003992 (A0A2P4T7D2)

Pathway: protein sumoylation (protein modification) in Bambusicola thoracicus.
